MapMan bin: Protein biosynthesis > organelle machinery > plastidial ribosome > plastidial ribosome-associated proteins > ribosome biogenesis GTPase (RgbA)
Species: Schrenkiella parvula
Database: MapMan bin assignment (PLAZA 5.0)
Identifier: 17.7.2.3.7
Parent bin: Protein biosynthesis > organelle machinery > plastidial ribosome > plastidial ribosome-associated proteins

Genes assigned to this bin (1):
- Sp6g02820
